Organism: Arabidopsis thaliana
Source: PlantRegMap
Method: promoter motif matches that lie in conserved elements or pass the FunTFBS conservation filter

Targets with a functional binding site (FunTFBS) (58):
ABC4, ABCC3, APE1, AT1G05370, AT1G50930, AT1G61610, AT1G65110, AT1G65170, AT1G68850, AT2G23400, AT2G29040, AT2G40390, AT3G10320, AT3G13900, AT3G16010, AT3G27880, AT3G43930, AT3G45730, AT4G00234, AT4G00780, AT4G11730, AT4G14276, AT4G16060, AT4G32785, AT5G02220,
AT5G10660, AT5G26114, AT5G37340, AT5G37350, AT5G37760, AT5G38250, AT5G39645, AT5G46680, AT5G48060, AT5G51440, AT5G51840, AT5G59460, AT5G61950, BAG2, bZIP43, CCD7, CLE9, CYP86C3, CYP96A5, EYE, FBH3, HA8, HAC2, LOG5, MFP1,
MYB119, OEP6, PERK11, ROPGEF8, SDR4, sks13, XTH17, XTH18

Targets with a motif in a conserved element (203):
A/N-InvD, ABCA8, ANAC087, AOX1B, APX3, AQI, ARO4, AT1G06330, AT1G06923, AT1G07120, AT1G12510, AT1G14810, AT1G14970, AT1G15590, AT1G16960, AT1G19210, AT1G19690, AT1G21540, AT1G22651, AT1G24095, AT1G36922, AT1G43600, AT1G45545, AT1G61640, AT1G63550,
AT1G65130, AT1G65140, AT1G74870, AT1G75170, AT1G75360, AT1G77730, AT1G78265, AT1G79910, AT1G80865, AT2G01800, AT2G03250, AT2G03565, AT2G05360, AT2G07360, AT2G10450, AT2G19630, AT2G20970, AT2G21980, AT2G25830, AT2G32600, AT2G34186, AT2G36130, AT2G37030, AT2G37320, AT2G38823,
AT2G42930, AT2G43140, AT3G01190, AT3G03320, AT3G04050, AT3G05741, AT3G10113, AT3G10680, AT3G24710, AT3G26616, AT3G36659, AT3G45230, AT3G46890, AT3G50337, AT3G50690, AT3G51670, AT3G52350, AT3G54520, AT3G60410, AT3G61690, AT3G63040, AT4G00350, AT4G01030, AT4G01270, AT4G02160,
AT4G02870, AT4G05494, AT4G07670, AT4G09100, AT4G10680, AT4G13500, AT4G14020, AT4G15420, AT4G19440, AT4G20006, AT4G20790, AT4G25030, AT4G25090, AT4G33920, AT4G34380, AT4G39230, AT4G39235, AT5G01070, AT5G05965, AT5G07890, AT5G07900, AT5G08660, AT5G09280, AT5G09430, AT5G14730,
AT5G16060, AT5G18005, AT5G18015, AT5G18085, AT5G22870, AT5G23340, AT5G24080, AT5G24879, AT5G24880, AT5G25840, AT5G26100, AT5G35660, AT5G38700, AT5G39230, AT5G40070, AT5G40690, AT5G42092, AT5G46090, AT5G49350, AT5G51590, AT5G55860, AT5G58160, AtRZ-1c, BGAL17, BIM2,
BOR5, CI51, CKB2, CPK32, CRF3, CSLB01, CSY5, DPE1, ERD2, ERF1-2, ERF1-3, ERL2, FSD3, FTSH12, GEX1, GRF5, GRP2B, IAA1, IAA5, IPK2a, IWS2, LCAT3, LETM1, LGT8, LIF2,
MC1, MC6, MED19A, mtHsc70-1, MYB121, MYB45, NAC010, NAC071, NAP7, NAT7, NF-YA9, NF-YC12, NFU2, OFP17, ORA47, OVA4, PAE1, PAP24, PBD2, pBRP2, PCS2, PFS2, PGK, PLDALPHA1, PRK3,
psbC, PTAC16, PTAC9, PTL, PYL3, PYRD, RAD23A, RGP3, RLP55, RPA1A, RVE1, SAUR24, SHV2, SIR, SKIP5, SNRK2.3, SOT12, SRO5, STZ, TH1, TPR13, TRFL8, TTL, TTL4, TUA5,
UNE11, UVI4-LIKE, VPS15

Regulon: VND1 targets
Transcription factor gene: AT2G18060
Family: NAC
Product: vascular related NAC-domain protein 1
